One subsystem of EMBL GEMs Pantoea rwandensis ND04, a genome-scale metabolic model of Pantoea rwandensis ND04: 142 reactions and 91 genes.
The model file names no subsystems; reactions are grouped by the subsystem or pathway that their identifiers have in BiGG, VMH, KEGG or MetaCyc, so a group may be only a fragment of its pathway.

reaction | equation | compartment | EC | gene rule | PMID
2',3'-cyclic-nucleotide phosphodiesterase (UMP) (periplasm) | 2',3'-Cyclic UMP + H2O -> 3'-UMP + H+ | periplasm | 3.1.4.16 | WP_038644450.1 | -
3'-nucleotidase (UMP) (periplasm) | 3'-UMP + H2O -> Phosphate + Uridine | periplasm | 3.1.3.6 | WP_038644450.1 | -
2',3'-cyclic-nucleotide phosphodiesterase (CMP) (periplasm) | 2',3'-Cyclic CMP + H2O -> 3'-cmp + H+ | periplasm | 3.1.4.16 | WP_038644450.1 | -
3'-nucleotidase (CMP) (periplasm) | 3'-cmp + H2O -> Cytidine + Phosphate | periplasm | 3.1.3.6 | WP_038644450.1 | -
2',3'-cyclic-nucleotide phosphodiesterase (AMP) (periplasm) | 2',3'-Cyclic AMP + H2O -> 3'-AMP + H+ | periplasm | 3.1.4.16 | WP_038644450.1 | -
3'-nucleotidase (AMP) (periplasm) | 3'-AMP + H2O -> Adenosine + Phosphate | periplasm | 3.1.3.6 | WP_038644450.1 | -
2',3'-cyclic-nucleotide phosphodiesterase (GMP) (periplasm) | 2',3'-Cyclic GMP + H2O -> 3'-GMP + H+ | periplasm | 3.1.4.16 | WP_038644450.1 | -
3'-nucleotidase (GMP) (periplasm) | 3'-GMP + H2O -> Guanosine + Phosphate | periplasm | 3.1.3.6 | WP_038644450.1 | -
Adenylate kinase | AMP + ATP <-> 2 ADP | cytosol | 2.7.4.3 | WP_038648493.1 | -
Adentylate kinase (GTP) | AMP + GTP <-> ADP + GDP | cytosol | 2.7.4.4 | WP_038648493.1 | -
Adenylate cyclase | ATP -> CAMP + Diphosphate | cytosol | 4.6.1.1 | WP_038643800.1 | -
3',5'-cyclic-nucleotide phosphodiesterase | CAMP + H2O -> AMP + H+ | cytosol | 3.1.4.53 | WP_038643818.1 or WP_038644748.1 or WP_038645481.1 or WP_038646585.1 | -
ADPribose diphosphatase | ADPribose + H2O -> AMP + 2 H+ + Alpha-D-Ribose 5-phosphate | cytosol | 3.6.1.13 | WP_034828380.1 or WP_038644276.1 or WP_038647083.1 | -
AMP nucleosidase | AMP + H2O -> Adenine + Alpha-D-Ribose 5-phosphate | cytosol | 3.2.2.4 | WP_038646283.1 | -
Adenine phosphoribosyltransferase | Adenine + 5-Phospho-alpha-D-ribose 1-diphosphate -> AMP + Diphosphate | cytosol | 2.4.2.8 | WP_038648506.1 | -
Purine-nucleoside phosphorylase (Adenosine) | Adenosine + Phosphate <-> Adenine + Alpha-D-Ribose 1-phosphate | cytosol | 2.4.2.1 | WP_034828492.1 | -
Purine-nucleoside phosphorylase (Deoxyadenosine) | Deoxyadenosine + Phosphate <-> 2-Deoxy-D-ribose 1-phosphate + Adenine | cytosol | 2.4.2.1 | WP_034828492.1 | -
Deoxyuridine phosphorylase | Deoxyuridine + Phosphate <-> 2-Deoxy-D-ribose 1-phosphate + Uracil | cytosol | 2.4.2.4 | WP_034828492.1 or WP_038644763.1 | -
Purine-nucleoside phosphorylase (Deoxyguanosine) | Deoxyguanosine + Phosphate <-> 2-Deoxy-D-ribose 1-phosphate + Guanine | cytosol | 2.4.2.4 | WP_034828492.1 | -
Purine-nucleoside phosphorylase (Deoxyinosine) | Deoxyinosine + Phosphate <-> 2-Deoxy-D-ribose 1-phosphate + Hypoxanthine | cytosol | 2.4.2.4 | WP_034828492.1 | -
Thymidine phosphorylase | Phosphate + Thymidine <-> 2-Deoxy-D-ribose 1-phosphate + Thymine | cytosol | 2.4.2.4 | WP_038644763.1 | -
Hypoxanthine dehydrogenase | H2O + Hypoxanthine + NAD+ -> H+ + NADH + Xanthine | cytosol | 1.17.1.4 | WP_038646923.1 and WP_038646926.1 | -
Purine-nucleoside phosphorylase (Xanthosine) | Phosphate + Xanthosine <-> Alpha-D-Ribose 1-phosphate + Xanthine | cytosol | 2.4.2.1 | WP_034828492.1 | -
Purine-nucleoside phosphorylase (Guanosine) | Guanosine + Phosphate <-> Guanine + Alpha-D-Ribose 1-phosphate | cytosol | 2.4.2.15 | WP_034828492.1 | -
Guanine deaminase | Guanine + H+ + H2O -> Ammonium + Xanthine | cytosol | 3.5.4.3 | WP_038646921.1 | -
Xanthine dehydrogenase | H2O + NAD+ + Xanthine -> H+ + NADH + Urate | cytosol | 1.17.1.4 | WP_038646923.1 and WP_038646926.1 | -
Xanthine phosphoribosyltransferase | 5-Phospho-alpha-D-ribose 1-diphosphate + Xanthine -> Diphosphate + Xanthosine 5'-phosphate | cytosol | 2.4.2.8 | WP_007887137.1 | -
5'-nucleotidase (XMP) | H2O + Xanthosine 5'-phosphate -> Phosphate + Xanthosine | cytosol | 3.1.3.5 | WP_038648487.1 or WP_038649911.1 | -
Xanthosine hydrolase | H2O + Xanthosine -> D-Ribose + Xanthine | cytosol | 3.2.2.1 | WP_038644192.1 | -
Guanine phosphoribosyltransferase | Guanine + 5-Phospho-alpha-D-ribose 1-diphosphate -> GMP + Diphosphate | cytosol | 2.4.2.8 | WP_007887137.1 or WP_034829567.1 | -
Guanylate kinase (GMP:ATP) | ATP + GMP <-> ADP + GDP | cytosol | 2.7.4.8 | WP_034823854.1 | -
5'-nucleotidase (GMP) | GMP + H2O -> Guanosine + Phosphate | cytosol | 3.1.3.5 | WP_038648487.1 or WP_038649911.1 | -
Guanosine kinase | ATP + Guanosine -> ADP + GMP + H+ | cytosol | 2.7.1.73 | WP_038648490.1 | -
Purine-nucleoside phosphorylase (Inosine) | Inosine + Phosphate <-> Hypoxanthine + Alpha-D-Ribose 1-phosphate | cytosol | 2.4.2.15 | WP_034828492.1 | -
Hypoxanthine phosphoribosyltransferase (Hypoxanthine) | Hypoxanthine + 5-Phospho-alpha-D-ribose 1-diphosphate -> IMP + Diphosphate | cytosol | 2.4.2.8 | WP_007887137.1 or WP_034829567.1 | -
5'-nucleotidase (IMP) | H2O + IMP -> Inosine + Phosphate | cytosol | 3.1.3.5 | WP_038648487.1 or WP_038649911.1 | -
Inosine hydrolase | H2O + Inosine -> Hypoxanthine + D-Ribose | cytosol | 3.2.2.8 | WP_038644192.1 | -
Insosine kinase | ATP + Inosine -> ADP + H+ + IMP | cytosol | 2.7.1.73 | WP_038648490.1 | -
Pyrimidine-nucleoside phosphorylase (uracil) | Phosphate + Uridine <-> Alpha-D-Ribose 1-phosphate + Uracil | cytosol | 2.4.2.3 | WP_038643781.1 | -
Pyrimidine oxygenase | H+ + NADH + O2 + Uracil -> NAD+ + Ureidoacrylate peracid | cytosol | - | (WP_038646105.1 and WP_038647722.1) or (WP_038647715.1 and WP_038647722.1) | -
Peroxyureidoacrylate hydrolase | H2O + Ureidoacrylate peracid -> Carbamate + H+ + Peroxyaminoacrylate | cytosol | 3.5.1.110 | WP_038647717.1 | -
Carbamate deaminase | Carbamate + 2 H+ -> CO2 + Ammonium | cytosol | 4.2.1.104 | none (spontaneous) | -
Peroxyaminoacrylate reductase | NADH + Peroxyaminoacrylate -> 3-Aminoacrylate + H2O + NAD+ | cytosol | - | WP_038647719.1 | -
3-aminoacrylate hydrolase | 3-Aminoacrylate + H+ + H2O -> Malonate semialdehyde + Ammonium | cytosol | 3.5.1.- | WP_038647721.1 | -
Malonic semialdehyde reductase | H+ + Malonate semialdehyde + NADPH -> 3-Hydroxypropanoate + NADP+ | cytosol | 1.1.1.298 | WP_038643955.1 or WP_038646916.1 | -
Uracil phosphoribosyltransferase | 5-Phospho-alpha-D-ribose 1-diphosphate + Uracil -> Diphosphate + UMP | cytosol | 2.4.2.9 | WP_034825735.1 | -
5'-nucleotidase (UMP) | H2O + UMP -> Phosphate + Uridine | cytosol | 3.1.3.5 | WP_038643796.1 or WP_038648487.1 or WP_038649238.1 or WP_038649911.1 | -
Uridine kinase  ATPUridine | ATP + Uridine -> ADP + H+ + UMP | cytosol | 2.7.1.48 | WP_038644305.1 | -
UMP kinase | ATP + UMP <-> ADP + UDP | cytosol | 2.7.4.4 | WP_034829488.1 or WP_038647821.1 | -
Uridine kinase (GTP:Uridine) | GTP + Uridine -> GDP + H+ + UMP | cytosol | 2.7.1.48 | WP_034824830.1 or WP_038644305.1 | -
Ap4A synthetase | 2 ATP + H+ -> P1,P4-Bis(5'-adenosyl) tetraphosphate + Diphosphate | cytosol | 2.7.7 | WP_038645022.1 | -
Ap4A hydrolase | P1,P4-Bis(5'-adenosyl) tetraphosphate + H2O -> 2 ADP + 2 H+ | cytosol | 3.6.1.41 | WP_038649126.1 | -
ATP amine hydrolysis (spontaneous) | ATP + H+ + H2O -> ITP + Ammonium | cytosol | 3.5.4.18 | none (spontaneous) | -
Adentylate kinase (ITP) | AMP + ITP <-> ADP + IDP | cytosol | - | WP_038648493.1 | -
Nucleoside-triphosphatase (ITP) | H2O + ITP -> H+ + IDP + Phosphate | cytosol | 3.6.1.5 | WP_034829385.1 or WP_038649184.1 | -
Nucleoside triphosphate pyrophosphorylase (itp) | H2O + ITP -> H+ + IMP + Diphosphate | cytosol | 3.6.1.8 | WP_038644902.1 | -
Cytosine deaminase | Cytosine + H+ + H2O -> Ammonium + Uracil | cytosol | 3.5.4.1 | WP_038644292.1 or WP_071845603.1 | -
Cytidylate kinase (CMP) | ATP + CMP <-> ADP + CDP | cytosol | 2.7.4.25 | WP_038647821.1 | -
Nucleoside-diphosphate kinase (ATP:CDP) | ATP + CDP <-> ADP + CTP | cytosol | 2.7.4.6 | WP_007884899.1 or WP_038648493.1 | -
Nucleoside-triphosphatase (CTP) | CTP + H2O -> CDP + H+ + Phosphate | cytosol | 3.6.1.5 | WP_034829385.1 | -
Ribonucleoside-diphosphate reductase (CDP) | CDP + Reduced thioredoxin -> DCDP + H2O + Oxidized thioredoxin | cytosol | 1.17.4.1 | WP_003851963.1 or WP_038645267.1 or (WP_034825039.1 and WP_038645771.1) or (WP_038649925.1 and WP_071845600.1) or (WP_003851963.1 and WP_034825039.1 and WP_038645771.1) or (WP_034825039.1 and WP_038645267.1 and WP_038645771.1) | -
Cytidylate kinase (dCMP) | ATP + DCMP <-> ADP + DCDP | cytosol | 2.7.4.25 | WP_038647821.1 | -
Nucleoside-diphosphate kinase (ATP:dCDP) | ATP + DCDP <-> ADP + DCTP | cytosol | 2.7.4.6 | WP_007884899.1 or WP_038648493.1 | -
DCTP deaminase | DCTP + H+ + H2O -> DUTP + Ammonium | cytosol | 3.5.4.13 | WP_034824828.1 | -
DUTP diphosphatase | DUTP + H2O -> DUMP + H+ + Diphosphate | cytosol | 3.6.1.23 | WP_034823835.1 | -
5'-nucleotidase (dUMP) | DUMP + H2O -> Deoxyuridine + Phosphate | cytosol | 3.1.3.89 | WP_034825080.1 or WP_038643796.1 or WP_038648487.1 or WP_038649238.1 or WP_038649911.1 | -
Deoxyuridine kinase (ATP:Deoxyuridine) | ATP + Deoxyuridine -> ADP + DUMP + H+ | cytosol | 2.7.1.21 | WP_038650068.1 | -
Thymidylate synthase | DUMP + 5,10-Methylenetetrahydrofolate -> 7,8-Dihydrofolate + DTMP | cytosol | 2.1.1.45 | WP_038645091.1 | -
DTMP kinase | ATP + DTMP <-> ADP + DTDP | cytosol | 2.7.4.9 | WP_038647589.1 | -
Nucleoside-diphosphate kinase (ATP:dTDP) | ATP + DTDP <-> ADP + DTTP | cytosol | 2.7.4.6 | WP_007884899.1 or WP_038648493.1 | -
Nucleoside triphosphate pyrophosphorylase (dttp) | DTTP + H2O -> DTMP + H+ + Diphosphate | cytosol | 3.6.1.19 | WP_038645144.1 | -
5'-nucleotidase (dTMP) | DTMP + H2O -> Phosphate + Thymidine | cytosol | 3.1.3.89 | WP_034825080.1 or WP_038643796.1 or WP_038648487.1 or WP_038649238.1 or WP_038649911.1 | -
Thymidine kinase (ATP:thymidine) | ATP + Thymidine -> ADP + DTMP + H+ | cytosol | 2.7.1.21 | WP_038650068.1 | -
Uridylate kinase (dUMP) | ATP + DUMP <-> ADP + DUDP | cytosol | 2.7.4.9 | WP_034829488.1 | -
Nucleoside-diphosphate kinase (ATP:dUDP) | ATP + DUDP <-> ADP + DUTP | cytosol | 2.7.4.6 | WP_007884899.1 or WP_038648493.1 | -
Nucleoside triphosphate pyrophosphorylase (dctp) | DCTP + H2O -> DCMP + H+ + Diphosphate | cytosol | 3.6.1.65 | WP_038645144.1 | -
5'-nucleotidase (dCMP) | DCMP + H2O -> Deoxycytidine + Phosphate | cytosol | 3.1.3.89 | WP_034825080.1 or WP_038648487.1 or WP_038649911.1 | -
Deoxycytidine deaminase | Deoxycytidine + H+ + H2O -> Deoxyuridine + Ammonium | cytosol | 3.5.4.5 | WP_038645871.1 | -
Ribonucleoside-diphosphate reductase (CDP) (glutaredoxin) | CDP + Glutaredoxin (reduced) -> DCDP + Glutaredoxin (oxidized) + H2O | cytosol | - | (WP_007885328.1 and WP_038649925.1 and WP_071845600.1) or (WP_034820748.1 and WP_038649925.1 and WP_071845600.1) or (WP_038647284.1 and WP_038649925.1 and WP_071845600.1) or (WP_038647630.1 and WP_038649925.1 and WP_071845600.1) | -
Nucleoside triphosphate pyrophosphorylase (ctp) | CTP + H2O -> CMP + H+ + Diphosphate | cytosol | 3.6.1.8 | WP_038645144.1 | -
Ribonucleoside triphosphate reductase  CTP | CTP + Reduced thioredoxin -> DCTP + H2O + Oxidized thioredoxin | cytosol | 1.17.4.2 | WP_038647116.1 or WP_038649375.1 | -
Ribonucleoside-triphosphate reductase (CTP) (flavodoxin) | CTP + Flavodoxin (reduced) - obsolete -> DCTP + H2O + Flavodoxin (oxidized) - obsolete | cytosol | - | (WP_034829111.1 and WP_038649375.1) or (WP_038645015.1 and WP_038649375.1) or (WP_034829111.1 and WP_038644081.1 and WP_038649375.1 and WP_038649378.1) or (WP_038644081.1 and WP_038645015.1 and WP_038649375.1 and WP_038649378.1) | -
Ribonucleoside-triphosphate reductase (CTP) (flavodoxin) | CTP + 2 Flavodoxin reduced + 2 H+ -> DCTP + 2 Flavodoxin semi oxidized + H2O | cytosol | - | (WP_034829111.1 and WP_038649375.1) or (WP_038645015.1 and WP_038649375.1) or (WP_034829111.1 and WP_038644081.1 and WP_038649375.1 and WP_038649378.1) or (WP_038644081.1 and WP_038645015.1 and WP_038649375.1 and WP_038649378.1) | -
Diguanylate cyclase | 2 GTP -> 2 Diphosphate + Cyclic diguanosine monophosphate | cytosol | - | WP_001157751.1 or WP_034823905.1 or WP_038644239.1 or WP_038644558.1 or WP_038644726.1 or WP_038644748.1 or WP_038645483.1 or WP_038645569.1 or WP_038646233.1 or WP_038646318.1 or WP_038646769.1 or WP_038649065.1 or WP_038649068.1 or WP_038649250.1 | -
GTP amine hydrolysis (spontaneous) | GTP + H+ + H2O -> Ammonium + XTP | cytosol | - | none (spontaneous) | -
Nucleoside triphosphate pyrophosphorylase (xtp) | H2O + XTP -> H+ + Diphosphate + Xanthosine 5'-phosphate | cytosol | 3.6.1.66 | WP_038644902.1 | -
Linear diguanylate phosphodiesterase | H2O + 5-Phosphoguanylyl(3->5)guanosine -> 2 GMP + H+ | cytosol | - | - | -
Nucleoside-diphosphate kinase (ATP:GDP) | ATP + GDP <-> ADP + GTP | cytosol | 2.7.4.6 | WP_007884899.1 or WP_038648493.1 | -
Nucleoside-diphosphate kinase (ATP:UDP) | ATP + UDP <-> ADP + UTP | cytosol | 2.7.4.6 | WP_007884899.1 or WP_038648493.1 | -
Nucleoside triphosphate pyrophosphorylase (utp) | H2O + UTP -> H+ + Diphosphate + UMP | cytosol | 3.6.1.8 | WP_038645144.1 | -
Ribonucleoside triphosphate reductase  UTP | Reduced thioredoxin + UTP -> DUTP + H2O + Oxidized thioredoxin | cytosol | 1.17.4.2 | WP_038647116.1 or WP_038649375.1 | -
Ribonucleoside-triphosphate reductase (UTP) (flavodoxin) | UTP + Flavodoxin (reduced) - obsolete -> DUTP + H2O + Flavodoxin (oxidized) - obsolete | cytosol | - | (WP_034829111.1 and WP_038649375.1) or (WP_038645015.1 and WP_038649375.1) or (WP_034829111.1 and WP_038644081.1 and WP_038649375.1 and WP_038649378.1) or (WP_038644081.1 and WP_038645015.1 and WP_038649375.1 and WP_038649378.1) | -
Ribonucleoside-triphosphate reductase (UTP) (flavodoxin) | 2 Flavodoxin reduced + 2 H+ + UTP -> DUTP + 2 Flavodoxin semi oxidized + H2O | cytosol | - | (WP_034829111.1 and WP_038649375.1) or (WP_038645015.1 and WP_038649375.1) or (WP_034829111.1 and WP_038644081.1 and WP_038649375.1 and WP_038649378.1) or (WP_038644081.1 and WP_038645015.1 and WP_038649375.1 and WP_038649378.1) | -
Nicotinate-nucleotide adenylyltransferase | ATP + H+ + Nicotinate D-ribonucleotide <-> Deamino-NAD+ + Diphosphate | cytosol | 2.7.7.18 | WP_038648312.1 | -
5'-nucleotidase (XMP) | H2O + Xanthosine 5'-phosphate -> Phosphate + Xanthosine | periplasm | 3.1.3.5 | WP_038648487.1 | -
5'-nucleotidase (IMP) | H2O + IMP -> Inosine + Phosphate | periplasm | 3.1.3.5 | WP_038648487.1 | -
5'-nucleotidase (dIMP) (periplasm) | DIMP + H2O -> Deoxyinosine + Phosphate | periplasm | - | WP_038648487.1 | -
5'-nucleotidase (dUMP) | DUMP + H2O -> Deoxyuridine + Phosphate | periplasm | 3.1.3.89 | WP_038648487.1 | -
5'-nucleotidase (UMP) | H2O + UMP -> Phosphate + Uridine | periplasm | 3.1.3.5 | WP_038648487.1 | -
5'-nucleotidase (dCMP) | DCMP + H2O -> Deoxycytidine + Phosphate | periplasm | 3.1.3.89 | WP_038648487.1 | -
5'-nucleotidase (CMP) | CMP + H2O -> Cytidine + Phosphate | cytosol | 3.1.3.91 | WP_038648487.1 or WP_038649911.1 | -
Cytidine deaminase | Cytidine + H+ + H2O -> Ammonium + Uridine | cytosol | 3.5.4.5 | WP_038645871.1 | -
Cytidine kinase (GTP) | Cytidine + GTP -> CMP + GDP + H+ | cytosol | 2.7.1.48 | WP_034824830.1 or WP_038644305.1 | -
5'-nucleotidase (CMP) | CMP + H2O -> Cytidine + Phosphate | periplasm | 3.1.3.91 | WP_038648487.1 | -
5'-nucleotidase (dTMP) | DTMP + H2O -> Phosphate + Thymidine | periplasm | 3.1.3.89 | WP_038648487.1 | -
5'-nucleotidase (dAMP) | DAMP + H2O -> Deoxyadenosine + Phosphate | periplasm | 3.1.3.89 | WP_038648487.1 | -
5'-nucleotidase (AMP) | AMP + H2O -> Adenosine + Phosphate | cytosol | 3.1.3.5 | WP_038648487.1 or WP_038649911.1 | -
Adenosine deaminase | Adenosine + H+ + H2O -> Inosine + Ammonium | cytosol | 3.5.4.4 | WP_038647205.1 | -
Adenosine kinase | Adenosine + ATP -> ADP + AMP + H+ | cytosol | 2.7.1.74 | WP_038648493.1 | -
5'-nucleotidase (AMP) | AMP + H2O -> Adenosine + Phosphate | periplasm | 3.1.3.5 | WP_038648487.1 | -
5'-nucleotidase (dGMP) | DGMP + H2O -> Deoxyguanosine + Phosphate | periplasm | 3.1.3.89 | WP_038648487.1 | -
5'-nucleotidase (GMP) | GMP + H2O -> Guanosine + Phosphate | periplasm | 3.1.3.5 | WP_038648487.1 | -
Nucleoside-triphosphatase (GTP) | GTP + H2O -> GDP + H+ + Phosphate | cytosol | 3.6.5.6 | WP_034829385.1 | -
Nucleoside-triphosphatase (GTP) (periplasm) | GTP + H2O -> GDP + H+ + Phosphate | periplasm | 3.6.5.6 | - | -
Nucleoside triphosphate pyrophosphorylase (gtp) | GTP + H2O -> GMP + H+ + Diphosphate | cytosol | 3.6.1.8 | WP_034829661.1 or WP_038645144.1 | -
Nucleoside triphosphate pyrophosphorylase (atp) | ATP + H2O -> AMP + H+ + Diphosphate | cytosol | 3.6.1.8 | WP_038645144.1 | -
Nucleoside triphosphate tripolyhydrolase | GTP + H2O -> Guanosine + Inorganic triphosphate | cytosol | - | WP_038648953.1 | -
Ribonucleoside-diphosphate reductase (ADP) | ADP + Reduced thioredoxin -> DADP + H2O + Oxidized thioredoxin | cytosol | 1.17.4.1 | WP_003851963.1 or WP_038645267.1 or (WP_034825039.1 and WP_038645771.1) or (WP_003851963.1 and WP_034825039.1 and WP_038645771.1) or (WP_034825039.1 and WP_038645267.1 and WP_038645771.1) | -
Deoxyadenylate kinase | ATP + DAMP <-> ADP + DADP | cytosol | 2.7.4.3 | WP_038644663.1 or WP_038648493.1 | -
Nucleoside-diphosphate kinase (ATP:dADP) | ATP + DADP <-> ADP + DATP | cytosol | 2.7.4.6 | WP_007884899.1 or WP_038648493.1 | -
DATP amine hydrolysis (spontaneous) | DATP + H+ + H2O -> DITP + Ammonium | cytosol | - | none (spontaneous) | -
Nucleoside triphosphate pyrophosphorylase (ditp) | DITP + H2O -> DIMP + H+ + Diphosphate | cytosol | 3.6.1.66 | WP_038644902.1 | -
5'-nucleotidase (dIMP) | DIMP + H2O -> Deoxyinosine + Phosphate | cytosol | - | WP_034825080.1 or WP_038649911.1 | -
Nucleoside triphosphate pyrophosphorylase (datp) | DATP + H2O -> DAMP + H+ + Diphosphate | cytosol | 3.6.1.19 | WP_038645144.1 or WP_038646505.1 | -
5'-nucleotidase (dAMP) | DAMP + H2O -> Deoxyadenosine + Phosphate | cytosol | 3.1.3.89 | WP_034825080.1 or WP_038648487.1 or WP_038649911.1 | -
Deoxyadenosine deaminase | Deoxyadenosine + H+ + H2O -> Deoxyinosine + Ammonium | cytosol | 3.5.4.4 | WP_038647205.1 | -
Ribonucleoside-diphosphate reductase (ADP) (glutaredoxin) | ADP + Glutaredoxin (reduced) -> DADP + Glutaredoxin (oxidized) + H2O | cytosol | - | (WP_007885328.1 and WP_038649925.1 and WP_071845600.1) or (WP_034820748.1 and WP_038649925.1 and WP_071845600.1) or (WP_038647284.1 and WP_038649925.1 and WP_071845600.1) or (WP_038647630.1 and WP_038649925.1 and WP_071845600.1) | -
Ribonucleoside-diphosphate reductase (GDP) | GDP + Reduced thioredoxin -> DGDP + H2O + Oxidized thioredoxin | cytosol | 1.17.4.1 | WP_003851963.1 or WP_038645267.1 or (WP_034825039.1 and WP_038645771.1) or (WP_003851963.1 and WP_034825039.1 and WP_038645771.1) or (WP_034825039.1 and WP_038645267.1 and WP_038645771.1) | -
Deoxyguanylate kinase (dGMP:ATP) | ATP + DGMP <-> ADP + DGDP | cytosol | 2.7.4.8 | WP_034823854.1 | -
Nucleoside-diphosphate kinase (ATP:dGDP) | ATP + DGDP <-> ADP + DGTP | cytosol | 2.7.4.6 | WP_007884899.1 or WP_038648493.1 | -
Nucleoside triphosphate pyrophosphorylase (dgtp) | DGTP + H2O -> DGMP + H+ + Diphosphate | cytosol | 3.6.1.19 | WP_034829661.1 or WP_038645144.1 | -
5'-nucleotidase (dGMP) | DGMP + H2O -> Deoxyguanosine + Phosphate | cytosol | 3.1.3.89 | WP_034825080.1 or WP_038648487.1 or WP_038649911.1 | -
Nucleoside triphosphate tripolyhydrolase | DGTP + H2O -> Deoxyguanosine + Inorganic triphosphate | cytosol | 3.1.5.1 | WP_038648953.1 | -
Ribonucleoside-diphosphate reductase (GDP) (glutaredoxin) | GDP + Glutaredoxin (reduced) -> DGDP + Glutaredoxin (oxidized) + H2O | cytosol | - | (WP_007885328.1 and WP_038649925.1 and WP_071845600.1) or (WP_034820748.1 and WP_038649925.1 and WP_071845600.1) or (WP_038647284.1 and WP_038649925.1 and WP_071845600.1) or (WP_038647630.1 and WP_038649925.1 and WP_071845600.1) | -
Ribonucleoside-diphosphate reductase (UDP) | Reduced thioredoxin + UDP -> DUDP + H2O + Oxidized thioredoxin | cytosol | 1.17.4.1 | WP_003851963.1 or WP_038645267.1 or (WP_034825039.1 and WP_038645771.1) or (WP_003851963.1 and WP_034825039.1 and WP_038645771.1) or (WP_034825039.1 and WP_038645267.1 and WP_038645771.1) | -
Ribonucleoside-diphosphate reductase (UDP) (glutaredoxin) | Glutaredoxin (reduced) + UDP -> DUDP + Glutaredoxin (oxidized) + H2O | cytosol | - | (WP_007885328.1 and WP_038649925.1 and WP_071845600.1) or (WP_034820748.1 and WP_038649925.1 and WP_071845600.1) or (WP_038647284.1 and WP_038649925.1 and WP_071845600.1) or (WP_038647630.1 and WP_038649925.1 and WP_071845600.1) | -
Ribonucleoside triphosphate reductase  ATP | ATP + Reduced thioredoxin -> DATP + H2O + Oxidized thioredoxin | cytosol | 1.17.4.2 | WP_038647116.1 or WP_038649375.1 | -
Ribonucleoside-triphosphate reductase (ATP) (flavodoxin) | ATP + Flavodoxin (reduced) - obsolete -> DATP + H2O + Flavodoxin (oxidized) - obsolete | cytosol | - | (WP_034829111.1 and WP_038649375.1) or (WP_038645015.1 and WP_038649375.1) or (WP_034829111.1 and WP_038644081.1 and WP_038649375.1 and WP_038649378.1) or (WP_038644081.1 and WP_038645015.1 and WP_038649375.1 and WP_038649378.1) | -
Ribonucleoside-triphosphate reductase (ATP) (flavodoxin) | ATP + 2 Flavodoxin reduced + 2 H+ -> DATP + 2 Flavodoxin semi oxidized + H2O | cytosol | - | (WP_034829111.1 and WP_038649375.1) or (WP_038645015.1 and WP_038649375.1) or (WP_034829111.1 and WP_038644081.1 and WP_038649375.1 and WP_038649378.1) or (WP_038644081.1 and WP_038645015.1 and WP_038649375.1 and WP_038649378.1) | -
Ribonucleoside triphosphate reductase  GTP | GTP + Reduced thioredoxin -> DGTP + H2O + Oxidized thioredoxin | cytosol | 1.17.4.2 | WP_038647116.1 or WP_038649375.1 | -
Ribonucleoside-triphosphate reductase (GTP) (flavodoxin) | GTP + Flavodoxin (reduced) - obsolete -> DGTP + H2O + Flavodoxin (oxidized) - obsolete | cytosol | - | (WP_034829111.1 and WP_038649375.1) or (WP_038645015.1 and WP_038649375.1) or (WP_034829111.1 and WP_038644081.1 and WP_038649375.1 and WP_038649378.1) or (WP_038644081.1 and WP_038645015.1 and WP_038649375.1 and WP_038649378.1) | -
Ribonucleoside-triphosphate reductase (GTP) (flavodoxin) | 2 Flavodoxin reduced + GTP + 2 H+ -> DGTP + 2 Flavodoxin semi oxidized + H2O | cytosol | - | (WP_034829111.1 and WP_038649375.1) or (WP_038645015.1 and WP_038649375.1) or (WP_034829111.1 and WP_038644081.1 and WP_038649375.1 and WP_038649378.1) or (WP_038644081.1 and WP_038645015.1 and WP_038649375.1 and WP_038649378.1) | -

Genes: WP_038644450.1, WP_038647721.1, WP_038647205.1, WP_038648493.1, WP_038643800.1, WP_034828380.1, WP_038644276.1, WP_038647083.1, WP_038648506.1, WP_038646283.1, WP_038649126.1, WP_038645022.1, WP_038644292.1, WP_071845603.1, WP_038645871.1, WP_034824830.1, WP_038644305.1, WP_038647821.1, WP_038644663.1, WP_034824828.1, WP_034823854.1, WP_001157751.1, WP_034823905.1, WP_038644239.1, WP_038644558.1, WP_038644726.1, WP_038644748.1, WP_038645483.1, WP_038645569.1, WP_038646233.1, WP_038646318.1, WP_038646769.1, WP_038649065.1, WP_038649068.1, WP_038649250.1, WP_038647589.1, WP_038650068.1, WP_034828492.1, WP_038644763.1, WP_034823835.1, WP_038648490.1, WP_038646921.1, WP_007887137.1, WP_034829567.1, WP_038646923.1, WP_038646926.1, WP_038644192.1, WP_038643955.1, WP_038646916.1, WP_007884899.1, WP_038648312.1, WP_034825080.1, WP_038643796.1, WP_038648487.1, WP_038649238.1, WP_038649911.1, WP_034829385.1, WP_038649184.1, WP_034829661.1, WP_038645144.1, WP_038644902.1, WP_038646505.1, WP_038648953.1, WP_038643818.1, WP_038645481.1, WP_038646585.1, WP_038647719.1, WP_038643781.1, WP_038646105.1, WP_038647722.1, WP_038647715.1, WP_003851963.1, WP_038645267.1, WP_034825039.1, WP_038645771.1, WP_007885328.1, WP_038649925.1, WP_071845600.1, WP_034820748.1, WP_038647284.1, WP_038647630.1, WP_038647116.1, WP_038649375.1, WP_034829111.1, WP_038645015.1, WP_038644081.1, WP_038649378.1, WP_038645091.1, WP_034829488.1, WP_034825735.1, WP_038647717.1

Subsystem: Nucleotide Salvage Pathway